Thiamine diphosphate biosynthesis in Salinomyces thailandicus

Class: Cofactor biosynthesis. Proteins placed by automatic annotation (unreviewed entries).

Sub-pathway: thiamine diphosphate from thiamine
Step 1 of 1: thiamine diphosphokinase (EC 2.7.6.2). Genes: B0A50_02799 (A0A4U0U4N3)
  thiamine + ATP = thiamine diphosphate + AMP + H(+) [RHEA:11576]

Sub-pathway: thiamine phosphate from 4-amino-2-methyl-5-diphosphomethylpyrimidine and 4-methyl-5-(2-phosphoethyl)-thiazole
Step 1 of 1: thiamine phosphate synthase (EC 2.5.1.3); hydroxyethylthiazole kinase (EC 2.7.1.50). Genes: B0A50_03253 (A0A4V5N505)
  2-[(2R,5Z)-2-carboxy-4-methylthiazol-5(2H)-ylidene]ethyl phosphate + 4-amino-2-methyl-5-(diphosphooxymethyl)pyrimidine + 2 H(+) = thiamine phosphate + CO2 + diphosphate [RHEA:47844]
  2-(2-carboxy-4-methylthiazol-5-yl)ethyl phosphate + 4-amino-2-methyl-5-(diphosphooxymethyl)pyrimidine + 2 H(+) = thiamine phosphate + CO2 + diphosphate [RHEA:47848]
  4-methyl-5-(2-phosphooxyethyl)-thiazole + 4-amino-2-methyl-5-(diphosphooxymethyl)pyrimidine + H(+) = thiamine phosphate + diphosphate [RHEA:22328]
  5-(2-hydroxyethyl)-4-methylthiazole + ATP = 4-methyl-5-(2-phosphooxyethyl)-thiazole + ADP + H(+) [RHEA:24212]

Not placed at a step:
Member. Genes: B0A50_08779 (A0A4U0TJB0), B0A50_02390 (A0A4U0U668)
  N(6)-(pyridoxal phosphate)-L-lysyl-[4-amino-5-hydroxymethyl-2-methylpyrimidine phosphate synthase] + L-histidyl-[4-amino-5-hydroxymethyl-2-methylpyrimidine phosphate synthase] + 2 Fe(3+) + 4 H2O = L-lysyl-[4-amino-5-hydroxymethyl-2-methylpyrimidine phosphate synthase] + (2S)-2-amino-5-hydroxy-4-oxopentanoyl-[4-amino-5-hydroxymethyl-2-methylpyrimidine phosphate synthase] + 4-amino-2-methyl-5-(phosphooxymethyl)pyrimidine + 3-oxopropanoate + 2 Fe(2+) + 2 H(+) [RHEA:65756]
